Pathway: beta-Lactam resistance - Nocardiopsis eucommiae
KEGG pathway nec01501
Organism: Nocardiopsis eucommiae (Prokaryotes > Bacteria > Actinomycetota > Nocardiopsis)
Genes are placed on KEGG's reference pathway by orthology. The organism may not use every step.
Class: Human Diseases > Drug resistance: antimicrobial

Interactions and regulation (reference wiring, genes placed by orthology):
  Key: -> activation, -| inhibition, => induced expression, =| repressed expression, --- binding, -+- dissociation, ..> indirect effect, -/- lost interaction, ... state change.
  KGD82_19695 [nagZ] -| KGD82_02030 [blaI] (indirect effect)
  KGD82_02030 [blaI] =| bla/KGD82_18135 [penP]
  KGD82_21060 [oxa] -| beta-Lactam antibiotics
  beta-Lactam antibiotics -| KGD82_18525 [ftsI]
  beta-Lactam antibiotics -> KGD82_02035 [blaR1]
  KGD82_02035 [blaR1] -| KGD82_02030 [blaI]
  bla/KGD82_18135 [penP] -| beta-Lactam antibiotics

Genes:
  KGD82_19695: glycoside hydrolase family 3 protein [K01207; EC 3.2.1.52]
  KGD82_02035: M56 family metallopeptidase [K02172]
  KGD82_02030: BlaI/MecI/CopY family transcriptional regulator [K02171]
  KGD82_18135: serine hydrolase [K17836; EC 3.5.2.6]
  bla (KGD82_18145): class A beta-lactamase [K17836; EC 3.5.2.6]
  KGD82_18525: penicillin-binding protein 2 [K03587; EC 3.4.16.4]
  KGD82_21060: class D beta-lactamase [K17838; EC 3.5.2.6]

Modules complete in this genome:
  beta-Lactam resistance, Bla system (M00627)
